Cellular respiration > tricarboxylic acid cycle > 2-oxoglutarate dehydrogenase complex
Solanum lycopersicum, MapMan bin assignment (MapMan store resource 539)

Identifier: 2.3.4
Parent bin: Cellular respiration > tricarboxylic acid cycle
Child terms with annotated genes: Cellular respiration > tricarboxylic acid cycle > 2-oxoglutarate dehydrogenase complex > component E1 (2); Cellular respiration > tricarboxylic acid cycle > 2-oxoglutarate dehydrogenase complex > component E2 (2); Cellular respiration > tricarboxylic acid cycle > 2-oxoglutarate dehydrogenase complex > dihydrolipoamide dehydrogenase component E3 (2)

Cellular respiration > tricarboxylic acid cycle > 2-oxoglutarate dehydrogenase complex > component E1 (2):
Solyc05g054640 LOC101264112

Cellular respiration > tricarboxylic acid cycle > 2-oxoglutarate dehydrogenase complex > component E2 (2):
alpha-kGDH, LOC101268590

Cellular respiration > tricarboxylic acid cycle > 2-oxoglutarate dehydrogenase complex > dihydrolipoamide dehydrogenase component E3 (2):
LOC544237, LOC101245444
